A KEGG organism pathway
Organism: Agromyces badenianii (Prokaryotes > Bacteria > Actinomycetota > Agromyces)
The steps and any description are KEGG's general ones. This genome's genes are matched to them by orthology.
Only part of this genome's gene assignments is listed here.

Reactions
- Chloroacetaldehyde => Chloroacetic acid. Chloroacetaldehyde + NAD+ + H2O <=> Chloroacetic acid + NADH + H+ (R05286, EC 1.2.1.3). Catalysed by aldehyde dehydrogenase (NAD+): DCE93_05205.
- trans-3-Chloroallyl aldehyde => trans-3-Chloroacrylic acid. trans-3-Chloroallyl aldehyde + H2O <=> trans-3-Chloroacrylic acid + 2 H+ (R05237, EC 1.2.1.3). Catalysed by aldehyde dehydrogenase (NAD+): DCE93_05205.
- cis-3-Chloroallyl aldehyde => cis-3-Chloroacrylic acid. cis-3-Chloroallyl aldehyde + H2O <=> cis-3-Chloroacrylic acid + 2 H+ (R05238, EC 1.2.1.3). Catalysed by aldehyde dehydrogenase (NAD+): DCE93_05205.

Name of this pathway: Chloroalkane and chloroalkene degradation - Agromyces badenianii
KEGG pathway agm00625
Class: Metabolism > Xenobiotics biodegradation and metabolism
